Organism: Lupinus albus
Source: MapMan bin assignment (PLAZA 5.0)

Genes assigned to this bin (7):
Lalb_Chr04g0261071, Lalb_Chr05g0228411, Lalb_Chr15g0076911, Lalb_Chr16g0392201, Lalb_Chr18g0045111, Lalb_Chr20g0122641, Lalb_Chr21g0310881

MapMan bin: RNA biosynthesis > transcriptional regulation > transcription factor (GeBP)
Identifier: 15.5.28
Parent bin: RNA biosynthesis > transcriptional regulation
